Organism: Triticum aestivum
Source: MapMan bin assignment (PLAZA 5.0)

Genes assigned to this bin (6):
TraesCS7A03G0437500 LOC123043422 LOC123169008 LOC123187247 LOC123157425 LOC123051295

MapMan bin: Chromatin organisation > histone chaperone activities > FACT histone chaperone complex > component SPT16
Identifier: 12.2.2.1
Parent bin: Chromatin organisation > histone chaperone activities > FACT histone chaperone complex
